# Glycolysis / Gluconeogenesis - Lactococcus cremoris subsp. cremoris KW2
KEGG pathway llw00010
Organism: Lactococcus cremoris subsp. cremoris KW2 (Prokaryotes > Bacteria > Bacilli > Lactococcus)
The steps and any description are KEGG's general ones. This genome's genes are matched to them by orthology.
Class: Metabolism > Carbohydrate metabolism

Glycolysis is the process of converting glucose into pyruvate and generating small amounts of ATP (energy) and NADH (reducing power). It is a central pathway that produces important precursor metabolites: six-carbon compounds of glucose-6P and fructose-6P and three-carbon compounds of glycerone-P, glyceraldehyde-3P, glycerate-3P, phosphoenolpyruvate, and pyruvate. Acetyl-CoA, another important precursor metabolite, is produced by oxidative decarboxylation of pyruvate. When the enzyme genes of this pathway are examined in completely sequenced genomes, the reaction steps of three-carbon compounds from glycerone-P to pyruvate form a conserved core module, which is found in almost all organisms and which sometimes contains operon structures in bacterial genomes. Gluconeogenesis is a synthesis pathway of glucose from noncarbohydrate precursors. It is essentially a reversal of glycolysis with minor variations of alternative paths.

Glycolysis (Embden-Meyerhof pathway), glucose => pyruvate (module M00001, complete in this genome)
1. alpha-D-Glucose => alpha-D-Glucose 6-phosphate. ATP + alpha-D-Glucose <=> ADP + alpha-D-Glucose 6-phosphate (R01786, EC 2.7.1.2). Catalysed by glucokinase: kw2_2077.
2. alpha-D-Glucose 6-phosphate <=> D-Fructose 6-phosphate (R13199, EC 5.3.1.9). Catalysed by glucose-6-phosphate isomerase: kw2_2228.
3. D-Fructose 6-phosphate => D-Fructose 1,6-bisphosphate. ATP + D-Fructose 6-phosphate <=> ADP + D-Fructose 1,6-bisphosphate (R00756, EC 2.7.1.11). Catalysed by 6-phosphofructokinase 1: pfkA (kw2_1320).
4. D-Fructose 1,6-bisphosphate <=> Glycerone phosphate + D-Glyceraldehyde 3-phosphate (R01068, EC 4.1.2.13). Catalysed by fructose-bisphosphate aldolase, class II: kw2_1283, fba (kw2_1968).
5. Glycerone phosphate <=> D-Glyceraldehyde 3-phosphate. D-Glyceraldehyde 3-phosphate <=> Glycerone phosphate (R01015, EC 5.3.1.1). Catalysed by triosephosphate isomerase (TIM): tpiA (kw2_1080).
6. D-Glyceraldehyde 3-phosphate <=> 3-Phospho-D-glyceroyl phosphate. D-Glyceraldehyde 3-phosphate + Orthophosphate + NAD+ <=> 3-Phospho-D-glyceroyl phosphate + NADH + H+ (R01061, EC 1.2.1.12). Catalysed by glyceraldehyde 3-phosphate dehydrogenase (phosphorylating): gap2 (kw2_0527), gap1 (kw2_2316).
7. 3-Phospho-D-glyceroyl phosphate <=> 3-Phospho-D-glycerate. ATP + 3-Phospho-D-glycerate <=> ADP + 3-Phospho-D-glyceroyl phosphate (R01512, EC 2.7.2.3). Catalysed by phosphoglycerate kinase: kw2_0235.
8. 3-Phospho-D-glycerate <=> 2-Phospho-D-glycerate. 2-Phospho-D-glycerate <=> 3-Phospho-D-glycerate (R01518, EC 5.4.2.11). Catalysed by 2,3-bisphosphoglycerate-dependent phosphoglycerate mutase: kw2_0339, kw2_1689.
9. 2-Phospho-D-glycerate <=> Phosphoenolpyruvate. 2-Phospho-D-glycerate <=> Phosphoenolpyruvate + H2O (R00658, EC 4.2.1.11). Catalysed by enolase 1/2/3: eno1 (kw2_0270), eno2 (kw2_0599).
10. Phosphoenolpyruvate => Pyruvate. ATP + Pyruvate <=> ADP + Phosphoenolpyruvate (R00200, EC 2.7.1.40). Catalysed by pyruvate kinase: pyk (kw2_1319).

Pyruvate oxidation, pyruvate => acetyl-CoA (module M00307, complete in this genome)
1. Pyruvate + Thiamin diphosphate => 2-(alpha-Hydroxyethyl)thiamine diphosphate. Pyruvate + Thiamin diphosphate <=> 2-(alpha-Hydroxyethyl)thiamine diphosphate + CO2 (R00014, EC 1.2.4.1). Catalysed by pyruvate dehydrogenase E1 component subunit alpha: kw2_0049; pyruvate dehydrogenase E1 component subunit beta: kw2_0048.
2. 2-(alpha-Hydroxyethyl)thiamine diphosphate + Enzyme N6-(lipoyl)lysine <=> [Dihydrolipoyllysine-residue acetyltransferase] S-acetyldihydrolipoyllysine + Thiamin diphosphate (R03270, EC 1.2.4.1). Catalysed by pyruvate dehydrogenase E1 component subunit alpha: kw2_0049; pyruvate dehydrogenase E1 component subunit beta: kw2_0048.
3. [Dihydrolipoyllysine-residue acetyltransferase] S-acetyldihydrolipoyllysine <=> Acetyl-CoA + Enzyme N6-(dihydrolipoyl)lysine. Acetyl-CoA + Enzyme N6-(dihydrolipoyl)lysine <=> CoA + [Dihydrolipoyllysine-residue acetyltransferase] S-acetyldihydrolipoyllysine (R02569, EC 2.3.1.12). Catalysed by pyruvate dehydrogenase E2 component (dihydrolipoyllysine-residue acetyltransferase): kw2_0047.
  Alternative to steps 1-3: Pyruvate => Acetyl-CoA. Pyruvate + CoA + NAD+ <=> Acetyl-CoA + CO2 + NADH + H+ (R00209, EC 1.2.1.104). Catalysed by pyruvate dehydrogenase E1 component subunit alpha: kw2_0049; pyruvate dehydrogenase E1 component subunit beta: kw2_0048; dihydrolipoyl dehydrogenase: kw2_0046; pyruvate dehydrogenase E2 component (dihydrolipoyllysine-residue acetyltransferase): kw2_0047. Alternatively: 2 Reduced ferredoxin + Acetyl-CoA + CO2 + 2 H+ <=> 2 Oxidized ferredoxin + Pyruvate + CoA (R01196, EC 1.2.7.1). Catalysed by pyruvate-ferredoxin/flavodoxin oxidoreductase: kw2_0427. Alternatively: Pyruvate + CoA + Oxidized flavodoxin <=> Acetyl-CoA + CO2 + Reduced flavodoxin (R10866, EC 1.2.8.1). Catalysed by pyruvate-ferredoxin/flavodoxin oxidoreductase: kw2_0427.
4. Enzyme N6-(dihydrolipoyl)lysine <=> Enzyme N6-(lipoyl)lysine. Enzyme N6-(dihydrolipoyl)lysine + NAD+ <=> Enzyme N6-(lipoyl)lysine + NADH + H+ (R07618, EC 1.8.1.4). Catalysed by dihydrolipoyl dehydrogenase: kw2_0046.

Further reactions
  D-Fructose 1,6-bisphosphate => D-Fructose 6-phosphate. D-Fructose 1,6-bisphosphate + H2O <=> D-Fructose 6-phosphate + Orthophosphate (R00762, EC 3.1.3.11). Catalysed by fructose-1,6-bisphosphatase III: kw2_0249.
  alpha-D-Glucose <=> beta-D-Glucose (R01602, EC 5.1.3.3). Catalysed by aldose 1-epimerase: kw2_1458, galM (kw2_2039).
  beta-D-Glucose => beta-D-Glucose 6-phosphate. ATP + beta-D-Glucose <=> ADP + beta-D-Glucose 6-phosphate (R01600, EC 2.7.1.2). Catalysed by glucokinase: kw2_2077.
  alpha-D-Glucose 6-phosphate <=> beta-D-Glucose 6-phosphate (R02739, EC 5.3.1.9). Catalysed by glucose-6-phosphate isomerase: kw2_2228.
  alpha-D-Glucose 6-phosphate <=> beta-D-Fructose 6-phosphate (R02740, EC 5.3.1.9). Catalysed by glucose-6-phosphate isomerase: kw2_2228.
  (S)-Lactate <=> Pyruvate. (S)-Lactate + NAD+ <=> Pyruvate + NADH + H+ (R00703, EC 1.1.1.27). Catalysed by L-lactate dehydrogenase: kw2_0375, kw2_0455, kw2_1075, kw2_1318.
  Ethanol <=> Acetaldehyde. Ethanol + NAD+ <=> Acetaldehyde + NADH + H+ (R00754, EC 1.1.1.1). Catalysed by acetaldehyde dehydrogenase / alcohol dehydrogenase: kw2_2214; alcohol dehydrogenase, propanol-preferring: kw2_1862.
  D-Glucose 1-phosphate => alpha-D-Glucose. D-Glucose 1-phosphate + H2O <=> alpha-D-Glucose + Orthophosphate (R00947, EC 3.1.3.10). Catalysed by glucose-1-phosphatase: kw2_0090.
  D-Glucose => alpha-D-Glucose 6-phosphate. Protein N(pi)-phospho-L-histidine + D-Glucose <=> Protein histidine + alpha-D-Glucose 6-phosphate (R02738, EC 2.7.1.199). Catalysed by sugar PTS system EIIA component: kw2_0432.
  Salicin => Salicin 6-phosphate. Protein N(pi)-phospho-L-histidine + Salicin <=> Protein histidine + Salicin 6-phosphate (R04394, EC 2.7.1.-). Catalysed by sugar PTS system EIIA component: kw2_0432.
  Salicin 6-phosphate => beta-D-Glucose 6-phosphate. Salicin 6-phosphate + H2O <=> Salicyl alcohol + beta-D-Glucose 6-phosphate (R05134, EC 3.2.1.86). Catalysed by 6-phospho-beta-glucosidase: kw2_0171, kw2_0421, kw2_0768, kw2_1336, kw2_1398, kw2_1436, kw2_1638.
  Arbutin => Arbutin 6-phosphate. Protein N(pi)-phospho-L-histidine + Arbutin <=> Protein histidine + Arbutin 6-phosphate (R05132, EC 2.7.1.-). Catalysed by sugar PTS system EIIA component: kw2_0432.
  Arbutin 6-phosphate => beta-D-Glucose 6-phosphate. Arbutin 6-phosphate + H2O <=> Hydroquinone + beta-D-Glucose 6-phosphate (R05133, EC 3.2.1.86). Catalysed by 6-phospho-beta-glucosidase: kw2_0171, kw2_0421, kw2_0768, kw2_1336, kw2_1398, kw2_1436, kw2_1638.

Compounds on the reference map, across all species
Pyruvate; Acetyl-CoA; D-Glucose; Acetate; Oxaloacetate; Thiamin diphosphate; Phosphoenolpyruvate; Acetaldehyde; D-Fructose 6-phosphate; D-Glucose 1-phosphate; Glycerone phosphate; D-Glyceraldehyde 3-phosphate; (S)-Lactate; 3-Phospho-D-glycerate; beta-D-Glucose; 3-Phospho-D-glyceroyl phosphate; alpha-D-Glucose; D-Fructose 1,6-bisphosphate; Ethanol; 2-Phospho-D-glycerate; alpha-D-Glucose 6-phosphate; 2,3-Bisphospho-D-glycerate; beta-D-Glucose 6-phosphate; Salicin; 2-(alpha-Hydroxyethyl)thiamine diphosphate; Arbutin; Arbutin 6-phosphate; Salicin 6-phosphate; Enzyme N6-(lipoyl)lysine; Enzyme N6-(dihydrolipoyl)lysine; [Dihydrolipoyllysine-residue acetyltransferase] S-acetyldihydrolipoyllysine

Modules complete in this genome
  Glycolysis, core module involving three-carbon compounds (M00002)
  Glycolysis (Embden-Meyerhof pathway), glucose => pyruvate (M00001)
  Pyruvate oxidation, pyruvate => acetyl-CoA (M00307)

Related pathways
  Citrate cycle (TCA cycle); Pentose phosphate pathway; Starch and sucrose metabolism; Pyruvate metabolism; Propanoate metabolism; Carbon fixation by Calvin cycle
